CRISPR-Cas system in Flavisolibacter tropicus LCS9

Genome GCF_001644645.1 (Bacteroidota); 1 of 46 orthologous groups present.

- Csa3, CRISPR-associated protein Csa3, CARF domain (COG3415): SY85_RS11970 (WP_066404766.1, 158 aa)
Not found in this genome: Cas3 (COG1203), Csm5 (COG1332), Cmr4 (COG1336), Csm3 (COG1337), Cas2 (COG1343), Cas10 (COG1353), Cmr1 (COG1367), Csm2 (COG1421), Cas4 (COG1468), Csx1 (COG1517), Cas1 (COG1518), Csm4 (COG1567), Cas6 (COG1583), Cmr6 (COG1604), Cas5 (COG1688), Cmr3 (COG1769), Cas7 (COG1857), Cas3 (COG2254), Cmr5 (COG3337), Cas9 (COG3513), Cas7 (COG3649), Csm6 (COG4006), Cas4 (COG4343), Cas6a (COG5551), Cas10d (COG5930), Cas12a (COG5931), Cas3f (COG5932), Cas5f (COG5933), Cas6e (COG5934), Cas6f (COG5935), Cas7f (COG5936), Cas8a4 (COG5937), Cas8b1 (COG5938), Cas8b2 (COG5939), Cas8b3 (COG5940), Cas8c (COG5941), Cas8e (COG5942), Cas8f (COG5943), Cas8g1 (COG5944), Csb1gr7 (COG5945), Csb5gr5 (COG5946), Csc1gr5 (COG5947), Csc2gr7 (COG5948), Cse2gr11 (COG5949), Csx10gr5 (COG5950)
